A KEGG organism pathway
Organism: Misgurnus anguillicaudatus (oriental weatherfish) (Eukaryotes > Animals > Fishes > Cypriniformes)
Projected from a reference pathway through KEGG orthologs, so not all of it need apply to this organism.

[Reaction sequence 1]
Step 1: Palmitoyl-CoA => 3-Dehydrosphinganine. Palmitoyl-CoA + L-Serine <=> 3-Dehydrosphinganine + CoA + CO2 (R01281, EC 2.3.1.50). Catalysed by serine palmitoyltransferase: sptlc3 (129416070), sptlc2a (129417695), sptlc1 (129447437).
Step 2: 3-Dehydrosphinganine => Sphinganine. Sphinganine + NADP+ <=> 3-Dehydrosphinganine + NADPH + H+ (R02978, EC 1.1.1.102). Catalysed by 3-dehydrosphinganine reductase: kdsr (129442740).
Step 3: Sphinganine => Dihydroceramide. Acyl-CoA + Sphinganine <=> CoA + Dihydroceramide (R06517, EC 2.3.1.291, 2.3.1.297, 2.3.1.298, 2.3.1.299). Catalysed by sphingoid base N-stearoyltransferase: cers1 (129452862); sphingoid base N-palmitoyltransferase: cers6 (129451740), cers5 (129453749); very-long-chain ceramide synthase: 129449076, cers4b (129443222), cers4a (129452834), cers2a (129455582); very-long-chain ceramide synthase / ultra-long-chain ceramide synthase: cers3b (129419537), cers3a (129430172).
Step 4: Dihydroceramide => N-Acylsphingosine. Dihydroceramide + 2 Ferrocytochrome b5 + Oxygen + 2 H+ <=> N-Acylsphingosine + 2 Ferricytochrome b5 + 2 H2O (R06519, EC 1.14.19.17). Catalysed by sphingolipid 4-desaturase/C4-monooxygenase: degs1 (129416204), 129416457, degs2 (129417566).
Step 5: N-Acylsphingosine => Sphingosine. N-Acylsphingosine + H2O <=> Fatty acid + Sphingosine (R01494, EC 3.5.1.23). Catalysed by alkaline ceramidase: acer2 (129449886), acer1 (129415085); acid ceramidase: asah1a (129422762), asah1b (129444797); neutral ceramidase: asah2 (129420764).

[Reaction sequence 2]
Step 1: N-Acylsphingosine => Glucosylceramide. UDP-glucose + N-Acylsphingosine <=> UDP + Glucosylceramide (R01497, EC 2.4.1.80). Catalysed by ceramide glucosyltransferase: ugcg (129447278).
Step 2: Glucosylceramide => Lactosylceramide. Glucosylceramide + UDP-alpha-D-galactose <=> Lactosylceramide + UDP (R03354, EC 2.4.1.274). Catalysed by beta-1,4-galactosyltransferase 6: b4galt6 (129429237).

[Reaction sequence 3]
Step 1: Sphingosine => Sphingosine 1-phosphate. Sphingosine + ATP <=> Sphingosine 1-phosphate + ADP (R01926, EC 2.7.1.91). Catalysed by sphingosine kinase: sphk1 (129436767), sphk2 (129448228).
Step 2: Sphingosine 1-phosphate => Ethanolamine phosphate. Sphingosine 1-phosphate <=> Ethanolamine phosphate + Hexadecenal (R06516, EC 4.1.2.27). Catalysed by sphinganine-1-phosphate aldolase: sgpl1 (129415680).

[Reaction sequence 4]
Step 1: N-Acylsphingosine => Galactosylceramide. UDP-alpha-D-galactose + N-Acylsphingosine <=> UDP + Galactosylceramide (R01500, EC 2.4.1.47). Catalysed by ceramide galactosyltransferase: ugt8 (129444715).
Step 2: Galactosylceramide => Sulfatide. 3'-Phosphoadenylyl sulfate + Galactosylceramide <=> Adenosine 3',5'-bisphosphate + Sulfatide (R04017, EC 2.8.2.11). Catalysed by galactosylceramide sulfotransferase: gal3st1b (129446380), gal3st1a (129439699).
Step 3: New starting compound: 1-Alkyl-2-acylglycerol => Galactosyl-1-alkyl-2-acylglycerol. 1-Alkyl-2-acylglycerol + UDP-alpha-D-galactose <=> Galactosyl-1-alkyl-2-acylglycerol + UDP (R10804, EC 2.4.1.47). Catalysed by ceramide galactosyltransferase: ugt8.
Step 4: Galactosyl-1-alkyl-2-acylglycerol => Seminolipid. 3'-Phosphoadenylyl sulfate + Galactosyl-1-alkyl-2-acylglycerol <=> Adenosine 3',5'-bisphosphate + Seminolipid (R10805, EC 2.8.2.11). Catalysed by galactosylceramide sulfotransferase: gal3st1b, gal3st1a.

[Further reactions]
* Dihydroceramide => Sphinganine. Dihydroceramide + H2O <=> Fatty acid + Sphinganine (R06518, EC 3.5.1.23). Catalysed by dihydroceramidase: acer3 (129446682); acid ceramidase: asah1a, asah1b; neutral ceramidase: asah2.
* Sphinganine => Sphinganine 1-phosphate. ATP + Sphinganine <=> ADP + Sphinganine 1-phosphate (R02976, EC 2.7.1.91). Catalysed by sphingosine kinase: sphk1, sphk2.
* Sphinganine 1-phosphate => Ethanolamine phosphate. Sphinganine 1-phosphate <=> Ethanolamine phosphate + Hexadecanal (R02464, EC 4.1.2.27). Catalysed by sphinganine-1-phosphate aldolase: sgpl1.
* Sphinganine 1-phosphate => Sphinganine. Sphinganine 1-phosphate + H2O <=> Sphinganine + Orthophosphate (R06520, EC 3.1.3.4). Catalysed by phospholipid phosphatase: plpp1b (129413838), 129443142, plpp2a (129443145), plpp2b (129453551), plpp1a (129447247), ppap2d (129429708), plpp3 (129430152); sphingosine-1-phosphate phosphatase 1: sgpp1b (129415766), sgpp1a (129430093); sphingosine-1-phosphate phosphotase 2: sgpp2 (129438590).
* Phytoceramide => Phytosphingosine. Phytoceramide + H2O <=> Fatty acid + Phytosphingosine (R06528, EC 3.5.1.23). Catalysed by acid ceramidase: asah1a, asah1b; neutral ceramidase: asah2.
* N-Acylsphingosine => Ceramide 1-phosphate. ATP + N-Acylsphingosine <=> ADP + Ceramide 1-phosphate (R01495, EC 2.7.1.138). Catalysed by ceramide kinase: zgc:158263 (129431179), cerk (129432849).
* Ceramide 1-phosphate => N-Acylsphingosine. Ceramide 1-phosphate + H2O <=> N-Acylsphingosine + Orthophosphate (R06522, EC 3.1.3.4). Catalysed by phospholipid phosphatase: plpp1b, 129443142, plpp2a, plpp2b, plpp1a, ppap2d, plpp3; sphingosine-1-phosphate phosphatase 1: sgpp1b, sgpp1a; sphingosine-1-phosphate phosphotase 2: sgpp2.
* Galactosylceramide => N-Acylsphingosine. Galactosylceramide + H2O <=> D-Galactose + N-Acylsphingosine (R03617, EC 3.2.1.46). Catalysed by galactosylceramidase: galcb (129417933), galca (129429538).
* Sphingomyelin => N-Acylsphingosine. Sphingomyelin + H2O <=> N-Acylsphingosine + Choline phosphate (R02541, EC 3.1.4.12). Catalysed by sphingomyelin phosphodiesterase: smpd1 (129446984); sphingomyelin phosphodiesterase 2: smpd2b (129450897), smpd2a (129430743); sphingomyelin phosphodiesterase 3: smpd5 (129448903), smpd3 (129433244); sphingomyelin phosphodiesterase 4: smpd4 (129423910); ectonucleotide pyrophosphatase/phosphodiesterase family member 7: zgc:153896 (129429487), enpp7.1 (129420591).
* N-Acylsphingosine <=> Sphingomyelin. N-Acylsphingosine + Phosphatidylcholine <=> Sphingomyelin + 1,2-Diacyl-sn-glycerol (R08969, EC 2.7.8.27). Catalysed by sphingomyelin synthase / ceramide phosphoethanolamine synthase / phosphatidylethanolamine phospholipase C: sgms2a (129444127), sgms1a (129417032), sgms1b (129420765).
* N-Acylsphingosine => Ceramide phosphoethanolamine. Phosphatidylethanolamine + N-Acylsphingosine <=> Ceramide phosphoethanolamine + 1,2-Diacyl-sn-glycerol (R13541, EC 2.7.8.48). Catalysed by sphingomyelin synthase / ceramide phosphoethanolamine synthase / phosphatidylethanolamine phospholipase C: sgms2a, sgms1a, sgms1b.
* Digalactosylceramide => Galactosylceramide. Digalactosylceramide + H2O <=> Galactosylceramide + D-Galactose (R04019, EC 3.2.1.22). Catalysed by alpha-galactosidase: gla (129422468).
* Sulfatide => Galactosylceramide. Sulfatide + H2O <=> Galactosylceramide + Sulfate (R04856, EC 3.1.6.8). Catalysed by arylsulfatase A: arsa (129419335).
* Digalactosylceramide => Digalactosylceramide sulfate. 3'-Phosphoadenylyl sulfate + Digalactosylceramide <=> Adenosine 3',5'-bisphosphate + Digalactosylceramide sulfate (R05105, EC 2.8.2.11). Catalysed by galactosylceramide sulfotransferase: gal3st1b, gal3st1a.
* Sphingosine => N-Acylsphingosine. Acyl-CoA + Sphingosine <=> CoA + N-Acylsphingosine (R01496, EC 2.3.1.291, 2.3.1.297, 2.3.1.298, 2.3.1.299). Catalysed by sphingoid base N-stearoyltransferase: cers1; sphingoid base N-palmitoyltransferase: cers6, cers5; very-long-chain ceramide synthase: 129449076, cers4b, cers4a, cers2a; very-long-chain ceramide synthase / ultra-long-chain ceramide synthase: cers3b, cers3a.
* Sphingosine => Psychosine. UDP-alpha-D-galactose + Sphingosine <=> UDP + Psychosine (R01928, EC 2.4.1.47). Catalysed by ceramide galactosyltransferase: ugt8.
* Psychosine => Sphingosine. Psychosine + H2O <=> D-Galactose + Sphingosine (R13179, EC 3.2.1.46). Catalysed by galactosylceramidase: galcb, galca.
* Glucosylceramide => N-Acylsphingosine. Glucosylceramide + H2O <=> D-Glucose + N-Acylsphingosine (R01498, EC 3.2.1.45). Catalysed by glucosylceramidase: gba1 (129447830); non-lysosomal glucosylceramidase: gba2 (129440570).
* Lactosylceramide => Glucosylceramide. Lactosylceramide + H2O <=> Glucosylceramide + D-Galactose (R03355, EC 3.2.1.23). Catalysed by beta-galactosidase: glb1 (129444060).
* Lactosylceramide => Lactosylceramide sulfate. 3'-Phosphoadenylyl sulfate + Lactosylceramide <=> Adenosine 3',5'-bisphosphate + Lactosylceramide sulfate (R12960, EC 2.8.2.11). Catalysed by galactosylceramide sulfotransferase: gal3st1b, gal3st1a.
* Lactosylceramide sulfate => Lactosylceramide. Lactosylceramide sulfate + H2O <=> Lactosylceramide + Sulfate (R12961, EC 3.1.6.8). Catalysed by arylsulfatase A: arsa.
* Lactosylceramide sulfate => Gangliotriaosylceramide-II3 sulfate. UDP-N-acetyl-D-galactosamine + Lactosylceramide sulfate <=> UDP + Gangliotriaosylceramide-II3 sulfate (R12962, EC 2.4.1.92). Catalysed by (N-Acetylneuraminyl)-galactosylglucosylceramide N-acetylgalactosaminyltransferase: b4galnt1a (129431030), b4galnt1b (129450290).
* Gangliotriaosylceramide-II3 sulfate => Lactosylceramide sulfate. Gangliotriaosylceramide-II3 sulfate + H2O <=> Lactosylceramide sulfate + N-Acetyl-D-galactosamine (R12963, EC 3.2.1.52). Catalysed by hexosaminidase: hexa (129433627), hexb (129440339).
* Sphingosine 1-phosphate => Sphingosine. Sphingosine 1-phosphate + H2O <=> Sphingosine + Orthophosphate (R06521, EC 3.1.3.4). Catalysed by phospholipid phosphatase: plpp1b, 129443142, plpp2a, plpp2b, plpp1a, ppap2d, plpp3; sphingosine-1-phosphate phosphatase 1: sgpp1b, sgpp1a; sphingosine-1-phosphate phosphotase 2: sgpp2.
* GM4 => Galactosylceramide. Galactosylceramide + N-Acetylneuraminate <=> GM4 + H2O (R04018, EC 3.2.1.18). Catalysed by sialidase-1: 129455120, 129455681, 129455682; sialidase-2/3/4: 129423865, neu3.1 (129423868), neu4 (129435015).
* Globoside => alpha-D-Galactosyl-(1->4)-beta-D-galactosyl-(1->4)-beta-D-glucosyl-(1<->1)-ceramide. alpha-D-Galactosyl-(1->4)-beta-D-galactosyl-(1->4)-beta-D-glucosyl-(1<->1)-ceramide + N-Acetyl-D-galactosamine <=> Globoside + H2O (R04184, EC 3.2.1.52). Catalysed by hexosaminidase: hexa, hexb.
* alpha-D-Galactosyl-(1->4)-beta-D-galactosyl-(1->4)-beta-D-glucosyl-(1<->1)-ceramide => Lactosylceramide. alpha-D-Galactosyl-(1->4)-beta-D-galactosyl-(1->4)-beta-D-glucosyl-(1<->1)-ceramide + H2O <=> D-Galactose + Lactosylceramide (R03618, EC 3.2.1.22). Catalysed by alpha-galactosidase: gla.
* D-Galactosyl-N-acetyl-D-galactosaminyl-(N-acetylneuraminyl)-D-galactosyl-D-glucosylceramide => N-Acetyl-D-galactosaminyl-(N-acetylneuraminyl)-D-galactosyl-D-glucosylceramide. D-Galactosyl-N-acetyl-D-galactosaminyl-(N-acetylneuraminyl)-D-galactosyl-D-glucosylceramide + H2O <=> N-Acetyl-D-galactosaminyl-(N-acetylneuraminyl)-D-galactosyl-D-glucosylceramide + D-Galactose (R04633, EC 3.2.1.23). Catalysed by beta-galactosidase: glb1.
* N-Acetyl-D-galactosaminyl-(N-acetylneuraminyl)-D-galactosyl-D-glucosylceramide => GM3. N-Acetyl-D-galactosaminyl-(N-acetylneuraminyl)-D-galactosyl-D-glucosylceramide + H2O <=> GM3 + N-Acetyl-D-galactosamine (R04586, EC 3.2.1.52). Catalysed by hexosaminidase: hexa, hexb.
* GM3 => Lactosylceramide. Lactosylceramide + N-Acetylneuraminate <=> GM3 + H2O (R03491, EC 3.2.1.18). Catalysed by sialidase-1: 129455120, 129455681, 129455682; sialidase-2/3/4: 129423865, neu3.1, neu4.
* GA1 => GA2. GA1 + H2O <=> GA2 + D-Galactose (R05112, EC 3.2.1.23). Catalysed by beta-galactosidase: glb1.
* GA2 => Lactosylceramide. GA2 + H2O <=> Lactosylceramide + N-Acetyl-D-galactosamine (R03492, EC 3.2.1.52). Catalysed by hexosaminidase: hexa, hexb.
* D-Glucosylsphingosine => Sphingosine. D-Glucosylsphingosine + H2O <=> D-Glucose + Sphingosine (R13178, EC 3.2.1.45). Catalysed by glucosylceramidase: gba1; non-lysosomal glucosylceramidase: gba2.

[Other genes on the map]
* 129421696: ganglioside GM2 activator-like [K12383]
* gm2a (129422419): ganglioside GM2 activator-like [K12383]
* psap (129416725): prosaposin [K12382]

[Compounds on the reference map, across all species]
L-Serine; Palmitoyl-CoA; N-Acylsphingosine; Sphingosine; Ethanolamine phosphate; Sphingomyelin; Sphinganine; Sphinganine 1-phosphate; Glucosylceramide; Lactosylceramide; Psychosine; Galactosylceramide; 3-Dehydrosphinganine; Ceramide 1-phosphate; D-Glucosylsphingosine; Globoside; Lactosylceramide sulfate; Sphingosyl-phosphocholine; GM3; alpha-D-Galactosyl-(1->4)-beta-D-galactosyl-(1->4)-beta-D-glucosyl-(1<->1)-ceramide; N-Acetyl-D-galactosaminyl-(N-acetylneuraminyl)-D-galactosyl-D-glucosylceramide; D-Galactosyl-N-acetyl-D-galactosaminyl-(N-acetylneuraminyl)-D-galactosyl-D-glucosylceramide; Ceramide 2-aminoethylphosphonate; Ceramide phosphoethanolamine; Sphingosine 1-phosphate; Sulfatide; Digalactosylceramide; Digalactosylceramide sulfate; GM4; GA2; GA1; Dihydroceramide; Phytosphingosine; Phytoceramide; Gangliotriaosylceramide-II3 sulfate

The pathway described above: Sphingolipid metabolism - Misgurnus anguillicaudatus (oriental weatherfish)
KEGG pathway manu00600
Class: Metabolism > Lipid metabolism

[Modules complete in this genome]
* Lactosylceramide biosynthesis (M00066)
* Sphingosine biosynthesis (M00099)
* Sphingosine degradation (M00100)
* Sulfoglycolipids biosynthesis, ceramide/1-alkyl-2-acylglycerol => sulfatide/seminolipid (M00067)
* Ceramide biosynthesis (M00094)

[Related pathways]
* Glycine, serine and threonine metabolism; Glycosphingolipid biosynthesis - lacto and neolacto series; Glycosphingolipid biosynthesis - globo and isoglobo series; Glycosphingolipid biosynthesis - ganglio series
